IMP biosynthesis via de novo pathway in Brucella microti CCM 4915

Class: Purine metabolism. Proteins placed by automatic annotation (unreviewed entries).

Sub-pathway: IMP from 5-formamido-1-(5-phospho-D-ribosyl)imidazole-4-carboxamide
Step 1 of 1: IMP cyclohydrolase (EC 3.5.4.10); phosphoribosylaminoimidazolecarboxamide formyltransferase (EC 2.1.2.3). Genes: purH (BMI_I1832, C7LE47)
  IMP + H2O = 5-formamido-1-(5-phospho-D-ribosyl)imidazole-4-carboxamide [RHEA:18445]
  (6R)-10-formyltetrahydrofolate + 5-amino-1-(5-phospho-beta-D-ribosyl)imidazole-4-carboxamide = 5-formamido-1-(5-phospho-D-ribosyl)imidazole-4-carboxamide + (6S)-5,6,7,8-tetrahydrofolate [RHEA:22192]

Sub-pathway: N(1)-(5-phospho-D-ribosyl)glycinamide from 5-phospho-alpha-D-ribose 1-diphosphate
Step 1 of 2: amidophosphoribosyltransferase (EC 2.4.2.14). Genes: purF (BMI_I449, C7LGE3)
  5-phospho-beta-D-ribosylamine + L-glutamate + diphosphate = 5-phospho-alpha-D-ribose 1-diphosphate + L-glutamine + H2O [RHEA:14905]
Step 2 of 2: phosphoribosylamine--glycine ligase (EC 6.3.4.13). Genes: purD (BMI_I418, C7LGB2)
  5-phospho-beta-D-ribosylamine + glycine + ATP = N(1)-(5-phospho-beta-D-ribosyl)glycinamide + ADP + phosphate + H(+) [RHEA:17453]

Sub-pathway: N(2)-formyl-N(1)-(5-phospho-D-ribosyl)glycinamide from N(1)-(5-phospho-D-ribosyl)glycinamide (10-formyl THF route)
Step 1 of 1: phosphoribosylglycinamide formyltransferase 1 (EC 2.1.2.2). Genes: purN (BMI_I704, C7LB17)
  N(1)-(5-phospho-beta-D-ribosyl)glycinamide + (6R)-10-formyltetrahydrofolate = N(2)-formyl-N(1)-(5-phospho-beta-D-ribosyl)glycinamide + (6S)-5,6,7,8-tetrahydrofolate + H(+) [RHEA:15053]

Sub-pathway: 5-amino-1-(5-phospho-D-ribosyl)imidazole from N(2)-formyl-N(1)-(5-phospho-D-ribosyl)glycinamide
Step 1 of 2: phosphoribosylformylglycinamidine synthase (EC 6.3.5.3). Genes: purL (BMI_I836, C7LBE1), purS (BMI_I840, C7LBE5)
  N(2)-formyl-N(1)-(5-phospho-beta-D-ribosyl)glycinamide + L-glutamine + ATP + H2O = 2-formamido-N(1)-(5-O-phospho-beta-D-ribosyl)acetamidine + L-glutamate + ADP + phosphate + H(+) [RHEA:17129]
Step 1 of 2: phosphoribosylformylglycinamidine synthase (EC 6.3.5.3); glutaminase (EC 3.5.1.2). Genes: purQ (BMI_I839, C7LBE4)
  N(2)-formyl-N(1)-(5-phospho-beta-D-ribosyl)glycinamide + L-glutamine + ATP + H2O = 2-formamido-N(1)-(5-O-phospho-beta-D-ribosyl)acetamidine + L-glutamate + ADP + phosphate + H(+) [RHEA:17129]
  L-glutamine + H2O = L-glutamate + NH4(+) [RHEA:15889]
Step 2 of 2: phosphoribosylformylglycinamidine cyclo-ligase (EC 6.3.3.1). Genes: purM (BMI_I705, C7LB18)
  2-formamido-N(1)-(5-O-phospho-beta-D-ribosyl)acetamidine + ATP = 5-amino-1-(5-phospho-beta-D-ribosyl)imidazole + ADP + phosphate + H(+) [RHEA:23032]

Sub-pathway: 5-amino-1-(5-phospho-D-ribosyl)imidazole-4-carboxylate from 5-amino-1-(5-phospho-D-ribosyl)imidazole (N5-CAIR route)
Step 1 of 2: 5-(carboxyamino)imidazole ribonucleotide synthase (EC 6.3.4.18). Genes: purK (BMI_I1764, C7LDX9)
  5-amino-1-(5-phospho-beta-D-ribosyl)imidazole + hydrogencarbonate + ATP = 5-carboxyamino-1-(5-phospho-D-ribosyl)imidazole + ADP + phosphate + 2 H(+) [RHEA:19317]
Step 2 of 2: 5-(carboxyamino)imidazole ribonucleotide mutase (EC 5.4.99.18). Genes: purE (BMI_I1763, C7LDX8)
  5-carboxyamino-1-(5-phospho-D-ribosyl)imidazole + H(+) = 5-amino-1-(5-phospho-D-ribosyl)imidazole-4-carboxylate [RHEA:13193]

Sub-pathway: 5-amino-1-(5-phospho-D-ribosyl)imidazole-4-carboxamide from 5-amino-1-(5-phospho-D-ribosyl)imidazole-4-carboxylate
Step 1 of 2: phosphoribosylaminoimidazolesuccinocarboxamide synthase (EC 6.3.2.6). Genes: purC (BMI_I841, C7LBE6)
  5-amino-1-(5-phospho-D-ribosyl)imidazole-4-carboxylate + L-aspartate + ATP = (2S)-2-[5-amino-1-(5-phospho-beta-D-ribosyl)imidazole-4-carboxamido]succinate + ADP + phosphate + 2 H(+) [RHEA:22628]
Step 2 of 2: adenylosuccinate lyase (EC 4.3.2.2). Genes: purB (BMI_I846, C7LBF1)
  N(6)-(1,2-dicarboxyethyl)-AMP = fumarate + AMP [RHEA:16853]
  (2S)-2-[5-amino-1-(5-phospho-beta-D-ribosyl)imidazole-4-carboxamido]succinate = 5-amino-1-(5-phospho-beta-D-ribosyl)imidazole-4-carboxamide + fumarate [RHEA:23920]

Sub-pathway: formate from 10-formyl-5,6,7,8-tetrahydrofolate
Step 1 of 1: formyltetrahydrofolate deformylase (EC 3.5.1.10). Genes: purU (BMI_II903, C7LJ29)
  (6R)-10-formyltetrahydrofolate + H2O = (6S)-5,6,7,8-tetrahydrofolate + formate + H(+) [RHEA:19833]
